A KEGG organism pathway
Organism: Streptomyces fagopyri (Prokaryotes > Bacteria > Actinomycetota > Streptomyces)
Genes are placed on KEGG's reference pathway by orthology. The organism may not use every step.
Only part of this genome's gene assignments is listed here.

[Reactions]
  O-1-Alk-1-enyl-2-acyl-sn-glycero-3-phosphoethanolamine => 1-Alkenyl-2-acylglycerol. O-1-Alk-1-enyl-2-acyl-sn-glycero-3-phosphoethanolamine + H2O <=> 1-Alkenyl-2-acylglycerol + Ethanolamine phosphate (R07381, EC 3.1.4.3). Catalysed by phospholipase C: GFH48_25845, GFH48_37145.

The pathway described above: Ether lipid metabolism - Streptomyces fagopyri
KEGG pathway sfy00565
Class: Metabolism > Lipid metabolism
